Murein Biosynthesis in Desulfovibrio cuneatus DSM 11391
Subsystem of EMBL GEMs Desulfovibrio cuneatus DSM 11391, a genome-scale metabolic model of Desulfovibrio cuneatus DSM 11391. It holds 12 reactions and 7 genes.
The model file names no subsystems; reactions are grouped by the subsystem or pathway that their identifiers have in BiGG, VMH, KEGG or MetaCyc, so a group may be only a fragment of its pathway.

reaction | equation | compartment | EC | gene rule | PMID
N-Acetylneuraminate pyruvate-lyase | N-Acetyl-D-mannosamine + H2O + Phosphoenolpyruvate → N-Acetylneuraminate + Phosphate | cytosol | 2.5.1.56 | WP_027187362.1 | -
Murein D,D-carboxypeptidase (murein5p3p) (periplasm) | H2O + Two linked disacharide pentapeptide and tripeptide murein units (uncrosslinked, middle of chain) → D-Alanine + Two linked disacharide tetrapeptide and tripeptide murein units (uncrosslinked, middle of chain) | periplasm | 3.4.16.4 | WP_051258130.1 | -
Murein polymerizing transglycosylase | 2 Undecaprenyl-diphospho-N-acetylmuramoyl-(N-acetylglucosamine)-L-ala-D-glu-meso-2,6-diaminopimeloyl-D-ala-D-ala [cytosol] → 2 H+ [cytosol] + 2 Undecaprenyl diphosphate [cytosol] + Two linked disacharide pentapeptide murein units (uncrosslinked, middle of chain) [periplasm] | several | - | WP_027187046.1 or WP_027188017.1 or WP_084515996.1 or (WP_027186615.1 and WP_027188017.1) | -
Murein crosslinking transpeptidase 1A:(A2pm->D-ala) (periplasm) | Two linked disacharide pentapeptide murein units (uncrosslinked, middle of chain) → D-Alanine + Two disacharide linked murein units, pentapeptide crosslinked tetrapeptide (A2pm->D-ala) (middle of chain) | periplasm | - | WP_084516355.1 | -
Murein D,D-carboxypeptidase (murein5px4p) (periplasm) | H2O + Two disacharide linked murein units, pentapeptide crosslinked tetrapeptide (A2pm->D-ala) (middle of chain) → D-Alanine + Two disacharide linked murein units, tetrapeptide corsslinked tetrapeptide (A2pm->D-ala) (middle of chain) | periplasm | 3.4.16.4 | WP_051258130.1 | -
Murein crosslinking transpeptidase 1B:(A2pm->A2pm) (periplasm) | Two linked disacharide pentapeptide murein units (uncrosslinked, middle of chain) → D-Alanyl-D-alanine + Two disacharide linked murein units, pentapeptide corsslinked tripeptide (A2pm->A2pm) (middle of chain) | periplasm | - | WP_084516355.1 | -
Murein L,D-carboxypeptidase (murein5px3p) (periplasm) | H2O + Two disacharide linked murein units, pentapeptide corsslinked tripeptide (A2pm->A2pm) (middle of chain) → D-Alanyl-D-alanine + Two disacharide linked murein units, tripeptide crosslinked tripeptide (A2pm->A2pm) (middle of chain) | periplasm | 3.4.17.13 | - | -
Murein D,D-carboxypeptidase (murein5p5p) (periplasm) | H2O + Two linked disacharide pentapeptide murein units (uncrosslinked, middle of chain) → D-Alanine + Two linked disacharide pentapeptide and tetrapeptide murein units (uncrosslinked, middle of chain) | periplasm | 3.4.16.4 | WP_051258130.1 | -
Murein D,D-carboxypeptidase (murein5p4p) (periplasm) | H2O + Two linked disacharide pentapeptide and tetrapeptide murein units (uncrosslinked, middle of chain) → D-Alanine + Two linked disacharide tetrapeptide murein units (uncrosslinked, middle of chain) | periplasm | 3.4.16.4 | WP_051258130.1 | -
Murein polymerizing transglycosylase 2 (three linked units) | Undecaprenyl-diphospho-N-acetylmuramoyl-(N-acetylglucosamine)-L-ala-D-glu-meso-2,6-diaminopimeloyl-D-ala-D-ala [cytosol] + Two linked disacharide pentapeptide murein units (uncrosslinked, middle of chain) [periplasm] → H+ [cytosol] + Undecaprenyl diphosphate [cytosol] + Three linked disacharide pentapeptide murein units (uncrosslinked, middle of chain) [periplasm] | several | - | WP_027188017.1 or (WP_027186615.1 and WP_027188017.1) | -
Murein crosslinking transpeptidase 1A:(A2pm->D-ala) (periplasm) | Three linked disacharide pentapeptide murein units (uncrosslinked, middle of chain) → 2 D-Alanine + Three disacharide linked murein units (pentapeptide crosslinked tetrapeptide (A2pm->D-ala) tetrapeptide corsslinked tetrapeptide (A2pm->D-ala)) (middle of chain) | periplasm | - | WP_084516355.1 | -
Murein D,D-carboxypeptidase (murein5px4px4p) (periplasm) | H2O + Three disacharide linked murein units (pentapeptide crosslinked tetrapeptide (A2pm->D-ala) tetrapeptide corsslinked tetrapeptide (A2pm->D-ala)) (middle of chain) → D-Alanine + Three disacharide linked murein units (tetrapeptide crosslinked tetrapeptide (A2pm->D-ala) & tetrapeptide corsslinked tetrapeptide (A2pm->D-ala)) (middle of chain) | periplasm | 3.4.16.4 | WP_051258130.1 | -